# Purine metabolism - Azotobacter vinelandii DJ
KEGG pathway avn00230
Organism: Azotobacter vinelandii DJ (Prokaryotes > Bacteria > other Gammaproteobacteria > Azotobacter)
Genes are placed on KEGG's reference pathway by orthology. The organism may not use every step.
Class: Metabolism > Nucleotide metabolism

[De novo purine biosynthesis, PRPP + glutamine => IMP (module M00048, complete in this genome)]
(1) 5-Phospho-alpha-D-ribose 1-diphosphate + L-Glutamine => 5-Phosphoribosylamine. 5-Phosphoribosylamine + Diphosphate + L-Glutamate <=> L-Glutamine + 5-Phospho-alpha-D-ribose 1-diphosphate + H2O (R01072, EC 2.4.2.14). Catalysed by amidophosphoribosyltransferase: purF (Avin_34150).
(2) 5-Phosphoribosylamine => 5'-Phosphoribosylglycinamide. ATP + 5-Phosphoribosylamine + Glycine <=> ADP + Orthophosphate + 5'-Phosphoribosylglycinamide (R04144, EC 6.3.4.13). Catalysed by phosphoribosylamine---glycine ligase: purD (Avin_06880).
(3) 5'-Phosphoribosylglycinamide => 5'-Phosphoribosyl-N-formylglycinamide. 10-Formyltetrahydrofolate + 5'-Phosphoribosylglycinamide <=> Tetrahydrofolate + 5'-Phosphoribosyl-N-formylglycinamide (R04325, EC 2.1.2.2). Catalysed by phosphoribosylglycinamide formyltransferase 1: purN (Avin_36900). Alternatively: Formate + ATP + 5'-Phosphoribosylglycinamide <=> ADP + Orthophosphate + 5'-Phosphoribosyl-N-formylglycinamide (R06974, EC 6.3.1.21). Catalysed by phosphoribosylglycinamide formyltransferase 2: purT (Avin_39610).
(4) 5'-Phosphoribosyl-N-formylglycinamide => 2-(Formamido)-N1-(5'-phosphoribosyl)acetamidine. ATP + 5'-Phosphoribosyl-N-formylglycinamide + L-Glutamine + H2O <=> ADP + Orthophosphate + 2-(Formamido)-N1-(5'-phosphoribosyl)acetamidine + L-Glutamate (R04463, EC 6.3.5.3). Catalysed by phosphoribosylformylglycinamidine synthase: purL (Avin_39660).
(5) 2-(Formamido)-N1-(5'-phosphoribosyl)acetamidine => Aminoimidazole ribotide. ATP + 2-(Formamido)-N1-(5'-phosphoribosyl)acetamidine <=> ADP + Orthophosphate + Aminoimidazole ribotide (R04208, EC 6.3.3.1). Catalysed by phosphoribosylformylglycinamidine cyclo-ligase: purM (Avin_36890).
(6) Aminoimidazole ribotide => 5-Carboxyamino-1-(5-phospho-D-ribosyl)imidazole. ATP + Aminoimidazole ribotide + HCO3- <=> ADP + Orthophosphate + 5-Carboxyamino-1-(5-phospho-D-ribosyl)imidazole (R07404, EC 6.3.4.18). Catalysed by 5-(carboxyamino)imidazole ribonucleotide synthase: purK (Avin_01200).
(7) 5-Carboxyamino-1-(5-phospho-D-ribosyl)imidazole <=> 1-(5-Phospho-D-ribosyl)-5-amino-4-imidazolecarboxylate (R07405, EC 5.4.99.18). Catalysed by 5-(carboxyamino)imidazole ribonucleotide mutase: purE (Avin_01190).
(8) 1-(5-Phospho-D-ribosyl)-5-amino-4-imidazolecarboxylate <=> 1-(5'-Phosphoribosyl)-5-amino-4-(N-succinocarboxamide)-imidazole. ATP + 1-(5-Phospho-D-ribosyl)-5-amino-4-imidazolecarboxylate + L-Aspartate <=> ADP + Orthophosphate + 1-(5'-Phosphoribosyl)-5-amino-4-(N-succinocarboxamide)-imidazole (R04591, EC 6.3.2.6). Catalysed by phosphoribosylaminoimidazole-succinocarboxamide synthase: purC (Avin_35320).
(9) 1-(5'-Phosphoribosyl)-5-amino-4-(N-succinocarboxamide)-imidazole <=> 1-(5'-Phosphoribosyl)-5-amino-4-imidazolecarboxamide. 1-(5'-Phosphoribosyl)-5-amino-4-(N-succinocarboxamide)-imidazole <=> Fumarate + 1-(5'-Phosphoribosyl)-5-amino-4-imidazolecarboxamide (R04559, EC 4.3.2.2). Catalysed by adenylosuccinate lyase: purB (Avin_28380).
(10) 1-(5'-Phosphoribosyl)-5-amino-4-imidazolecarboxamide => 1-(5'-Phosphoribosyl)-5-formamido-4-imidazolecarboxamide. 10-Formyltetrahydrofolate + 1-(5'-Phosphoribosyl)-5-amino-4-imidazolecarboxamide <=> Tetrahydrofolate + 1-(5'-Phosphoribosyl)-5-formamido-4-imidazolecarboxamide (R04560, EC 2.1.2.3). Catalysed by phosphoribosylaminoimidazolecarboxamide formyltransferase / IMP cyclohydrolase: purH (Avin_06890).
(11) 1-(5'-Phosphoribosyl)-5-formamido-4-imidazolecarboxamide <=> IMP. IMP + H2O <=> 1-(5'-Phosphoribosyl)-5-formamido-4-imidazolecarboxamide (R01127, EC 3.5.4.10). Catalysed by phosphoribosylaminoimidazolecarboxamide formyltransferase / IMP cyclohydrolase: purH.

[Adenine ribonucleotide degradation, AMP => Urate (module M00958, complete in this genome)]
(1) AMP => IMP. Reaction R00181. No gene is listed for this step.
(2) IMP => Inosine. IMP + H2O <=> Inosine + Orthophosphate (R01126, EC 3.1.3.5, 3.1.3.-). Catalysed by 5'-nucleotidase: Avin_00130; 5'/3'-nucleotidase: surE (Avin_38710); GMP/IMP 5'-nucleotidase: Avin_05480.
(3) From the substrate of step 1: AMP => Adenosine. AMP + H2O <=> Adenosine + Orthophosphate (R00183, EC 3.1.3.5). Catalysed by 5'-nucleotidase: Avin_00130; 5'/3'-nucleotidase: surE.
(4) Adenosine => Inosine. Adenosine + H2O <=> Inosine + Ammonia (R01560, EC 3.5.4.4). Catalysed by purine-nucleoside/S-methyl-5'-thioadenosine phosphorylase / adenosine deaminase: Avin_11950.
(5) Inosine <=> Hypoxanthine. Inosine + Orthophosphate <=> Hypoxanthine + alpha-D-Ribose 1-phosphate (R01863, EC 2.4.2.1). Catalysed by purine-nucleoside/S-methyl-5'-thioadenosine phosphorylase / adenosine deaminase: Avin_11950; purine/pyrimidine-nucleoside phosphorylase: Avin_29860.
(6) Hypoxanthine => Xanthine. Hypoxanthine + NAD+ + H2O <=> Xanthine + NADH + H+ (R01768, EC 1.17.1.4). Catalysed by xanthine dehydrogenase small subunit: xdhA (Avin_22290); xanthine dehydrogenase large subunit: xdhB (Avin_22280).
(7) Xanthine => Urate. Xanthine + NAD+ + H2O <=> Urate + NADH + H+ (R02103, EC 1.17.1.4). Catalysed by xanthine dehydrogenase small subunit: xdhA; xanthine dehydrogenase large subunit: xdhB.

[Guanine ribonucleotide biosynthesis, IMP => GDP,GTP (module M00050, complete in this genome)]
(1) IMP => Xanthosine 5'-phosphate. IMP + NAD+ + H2O <=> Xanthosine 5'-phosphate + NADH + H+ (R01130, EC 1.1.1.205). Catalysed by IMP dehydrogenase: Avin_39730.
(2) Xanthosine 5'-phosphate => GMP. ATP + Xanthosine 5'-phosphate + Ammonia <=> AMP + Diphosphate + GMP (R01230, EC 6.3.5.2). Catalysed by GMP synthase (glutamine-hydrolysing): guaA (Avin_39720), Avin_33160. Alternatively: ATP + Xanthosine 5'-phosphate + L-Glutamine + H2O <=> AMP + Diphosphate + GMP + L-Glutamate (R01231, EC 6.3.5.2). Catalysed by GMP synthase (glutamine-hydrolysing): guaA, Avin_33160.
(3) GMP <=> GDP. ATP + GMP <=> ADP + GDP (R00332, EC 2.7.4.8). Catalysed by guanylate kinase: gmk (Avin_02830).
(4) GDP <=> GTP. ATP + GDP <=> ADP + GTP (R00330, EC 2.7.4.6). Catalysed by nucleoside-diphosphate kinase: ndk (Avin_40330).

[Adenine ribonucleotide biosynthesis, IMP => ADP,ATP (module M00049, complete in this genome)]
(1) IMP => N6-(1,2-Dicarboxyethyl)-AMP. GTP + IMP + L-Aspartate <=> GDP + Orthophosphate + N6-(1,2-Dicarboxyethyl)-AMP (R01135, EC 6.3.4.4). Catalysed by adenylosuccinate synthase: purA (Avin_07600).
(2) N6-(1,2-Dicarboxyethyl)-AMP => AMP. N6-(1,2-Dicarboxyethyl)-AMP <=> Fumarate + AMP (R01083, EC 4.3.2.2). Catalysed by adenylosuccinate lyase: purB.
(3) AMP <=> ADP. ATP + AMP <=> 2 ADP (R00127, EC 2.7.4.3). Catalysed by adenylate kinase: adk (Avin_39280).
(4) ADP <=> ATP. ATP + NDP <=> ADP + Nucleoside triphosphate (R00331, EC 2.7.4.6). Catalysed by nucleoside-diphosphate kinase: ndk.

[Deoxyribonucleotide biosynthesis, ADP/GDP/CDP/UDP => dATP/dGTP/dCTP/dUTP (module M00053, complete in this genome)]
(1) ADP => dADP. dADP + Thioredoxin disulfide + H2O <=> Thioredoxin + ADP (R02017, EC 1.17.4.1). Catalysed by ribonucleoside-diphosphate reductase alpha chain: Avin_00810, nrdA (Avin_33290); ribonucleoside-diphosphate reductase beta chain: nrdB (Avin_33300).
(2) dADP <=> dATP. ATP + dADP <=> ADP + dATP (R01137, EC 2.7.4.6). Catalysed by nucleoside-diphosphate kinase: ndk.
(3) New starting compound: GDP => dGDP. dGDP + Thioredoxin disulfide + H2O <=> GDP + Thioredoxin (R02019, EC 1.17.4.1). Catalysed by ribonucleoside-diphosphate reductase alpha chain: Avin_00810, nrdA; ribonucleoside-diphosphate reductase beta chain: nrdB.
(4) dGDP <=> dGTP. ATP + dGDP <=> ADP + dGTP (R01857, EC 2.7.4.6). Catalysed by nucleoside-diphosphate kinase: ndk.
(5) New starting compound: CDP => dCDP. dCDP + Thioredoxin disulfide + H2O <=> Thioredoxin + CDP (R02024, EC 1.17.4.1). Catalysed by ribonucleoside-diphosphate reductase alpha chain: Avin_00810, nrdA; ribonucleoside-diphosphate reductase beta chain: nrdB.
(6) dCDP => dCTP. ATP + dCDP <=> ADP + dCTP (R02326, EC 2.7.4.6). Catalysed by nucleoside-diphosphate kinase: ndk.
(7) New starting compound: UDP => dUDP. dUDP + Thioredoxin disulfide + H2O <=> Thioredoxin + UDP (R02018, EC 1.17.4.1). Catalysed by ribonucleoside-diphosphate reductase alpha chain: Avin_00810, nrdA; ribonucleoside-diphosphate reductase beta chain: nrdB.
(8) dUDP => dUTP. ATP + dUDP <=> ADP + dUTP (R02331, EC 2.7.4.6). Catalysed by nucleoside-diphosphate kinase: ndk.

[Guanine ribonucleotide degradation, GMP => Urate (module M00959, complete in this genome)]
(1) GMP => Guanosine. GMP + H2O <=> Guanosine + Orthophosphate (R01227, EC 3.1.3.5, 3.1.3.-). Catalysed by 5'-nucleotidase: Avin_00130; 5'/3'-nucleotidase: surE; GMP/IMP 5'-nucleotidase: Avin_05480.
(2) Guanosine <=> Guanine. Guanosine + Orthophosphate <=> Guanine + alpha-D-Ribose 1-phosphate (R02147, EC 2.4.2.1). Catalysed by purine-nucleoside/S-methyl-5'-thioadenosine phosphorylase / adenosine deaminase: Avin_11950; purine/pyrimidine-nucleoside phosphorylase: Avin_29860.
(3) Guanine => Xanthine. Guanine + H2O <=> Xanthine + Ammonia (R01676, EC 3.5.4.3). Catalysed by guanine deaminase: Avin_22260.
(4) Xanthine => Urate. Reaction R02103 (xdhA, xdhB), as in step 7 of module M00958.

[Purine degradation, xanthine => urea (module M00546, partly present)]
(1) Xanthine => Urate. Reaction R02103 (xdhA, xdhB), as in step 7 of module M00958.
(2) Urate => 5-Hydroxyisourate. Reaction R02106 or R09514. No gene is listed for this step.
(3) 5-Hydroxyisourate => 5-Hydroxy-2-oxo-4-ureido-2,5-dihydro-1H-imidazole-5-carboxylate. 5-Hydroxyisourate + H2O <=> 5-Hydroxy-2-oxo-4-ureido-2,5-dihydro-1H-imidazole-5-carboxylate (R06601, EC 3.5.2.17). Catalysed by 5-hydroxyisourate hydrolase: Avin_21140.
(4) 5-Hydroxy-2-oxo-4-ureido-2,5-dihydro-1H-imidazole-5-carboxylate => (S)-Allantoin. Reaction R06604. No gene is listed for this step.
(5) (S)-Allantoin <=> Allantoate. (S)-Allantoin + H2O <=> Allantoate (R02425, EC 3.5.2.5). Catalysed by allantoinase: Avin_21130.
(6) Allantoate <=> Urea. Allantoate + H2O <=> (S)-Ureidoglycolate + Urea (R02422, EC 3.5.3.4). Catalysed by allantoicase: alc (Avin_21110).

[Further reactions]
D-Ribose 5-phosphate => 5-Phospho-alpha-D-ribose 1-diphosphate. ATP + D-Ribose 5-phosphate <=> AMP + 5-Phospho-alpha-D-ribose 1-diphosphate (R01049, EC 2.7.6.1). Catalysed by ribose-phosphate pyrophosphokinase: Avin_41520, Avin_46210.
AMP => Adenine. AMP + H2O <=> Adenine + D-Ribose 5-phosphate (R00182, EC 3.2.2.4). Catalysed by AMP nucleosidase: Avin_09370; pyrimidine/purine-5'-nucleotide nucleosidase: Avin_27090.
Adenine => Hypoxanthine. Adenine + H2O <=> Hypoxanthine + Ammonia (R01244, EC 3.5.4.2). Catalysed by adenine deaminase: Avin_22300.
Hypoxanthine => IMP. IMP + Diphosphate <=> Hypoxanthine + 5-Phospho-alpha-D-ribose 1-diphosphate (R01132, EC 2.4.2.8). Catalysed by hypoxanthine phosphoribosyltransferase: hpt (Avin_41350).
dAMP <=> dADP. ATP + dAMP <=> ADP + dADP (R01547, EC 2.7.4.3). Catalysed by adenylate kinase: adk.
dAMP <=> Deoxyadenosine. dAMP + H2O <=> Deoxyadenosine + Orthophosphate (R02088, EC 3.1.3.5). Catalysed by 5'-nucleotidase: Avin_00130; 5'/3'-nucleotidase: surE.
Adenosine <=> Adenine. Adenosine + Orthophosphate <=> Adenine + alpha-D-Ribose 1-phosphate (R01561, EC 2.4.2.1). Catalysed by purine-nucleoside/S-methyl-5'-thioadenosine phosphorylase / adenosine deaminase: Avin_11950; purine/pyrimidine-nucleoside phosphorylase: Avin_29860.
Xanthine => Xanthosine 5'-phosphate. Xanthosine 5'-phosphate + Diphosphate <=> Xanthine + 5-Phospho-alpha-D-ribose 1-diphosphate (R02142, EC 2.4.2.22, 2.4.2.8). Catalysed by hypoxanthine phosphoribosyltransferase: hpt; xanthine phosphoribosyltransferase: xpt (Avin_47930).
Xanthosine 5'-phosphate => Xanthosine. Xanthosine 5'-phosphate + H2O <=> Xanthosine + Orthophosphate (R02719, EC 3.1.3.5). Catalysed by 5'-nucleotidase: Avin_00130; 5'/3'-nucleotidase: surE.
Xanthosine <=> Xanthine. Xanthosine + Orthophosphate <=> Xanthine + alpha-D-Ribose 1-phosphate (R02297, EC 2.4.2.1). Catalysed by purine/pyrimidine-nucleoside phosphorylase: Avin_29860.
(S)-Ureidoglycolate <=> Urea + Glyoxylate. (S)-Ureidoglycolate <=> Glyoxylate + Urea (R00776, EC 4.3.2.3). Catalysed by ureidoglycolate lyase: Avin_21100.
Urea => HCO3- + Ammonia. Urea + 2 H2O <=> HCO3- + 2 Ammonia (R13420, EC 3.5.1.5). Catalysed by urease subunit alpha: ureC (Avin_09880); urease subunit beta: ureB (Avin_09890); urease subunit gamma: ureA (Avin_09900).
P1,P4-Bis(5'-adenosyl)tetraphosphate => ADP. P1,P4-Bis(5'-adenosyl)tetraphosphate + H2O <=> 2 ADP (R00125, EC 3.6.1.41). Catalysed by bis(5'-nucleosyl)-tetraphosphatase (symmetrical): apaH (Avin_46850).
ATP => AMP. ATP + H2O <=> AMP + Diphosphate (R00087, EC 3.6.1.9). Catalysed by nucleoside triphosphate diphosphatase: mazG (Avin_36950).
ATP => 3',5'-Cyclic AMP. ATP <=> 3',5'-Cyclic AMP + Diphosphate (R00089, EC 4.6.1.1). Catalysed by adenylate cyclase: cyaB (Avin_32750).
3',5'-Cyclic AMP => AMP. 3',5'-Cyclic AMP + H2O <=> AMP (R00191, EC 3.1.4.53). Catalysed by 3',5'-cyclic-AMP phosphodiesterase: Avin_43500.
Guanine => GMP. GMP + Diphosphate <=> Guanine + 5-Phospho-alpha-D-ribose 1-diphosphate (R01229, EC 2.4.2.22, 2.4.2.8). Catalysed by hypoxanthine phosphoribosyltransferase: hpt; xanthine phosphoribosyltransferase: xpt.
dGTP => dGMP. dGTP + H2O <=> dGMP + Diphosphate (R01855, EC 3.6.1.-). Catalysed by XTP/dITP diphosphohydrolase: rdgB (Avin_03010).
dGMP <=> Deoxyguanosine. dGMP + H2O <=> Deoxyguanosine + Orthophosphate (R01968, EC 3.1.3.5). Catalysed by 5'-nucleotidase: Avin_00130; 5'/3'-nucleotidase: surE.
dGMP <=> dGDP. ATP + dGMP <=> ADP + dGDP (R02090, EC 2.7.4.8). Catalysed by guanylate kinase: gmk.
N6-Succino-2-amino-2'-deoxyadenylate => dZMP. N6-Succino-2-amino-2'-deoxyadenylate <=> dZMP + Fumarate (R12851, EC 4.3.2.2). Catalysed by adenylosuccinate lyase: purB.
dZMP => dZDP. dZMP + ATP <=> dZDP + ADP (R12852, EC 2.7.4.8). Catalysed by guanylate kinase: gmk.
dZDP => dZTP. dZDP + ATP <=> dZTP + ADP (R12853, EC 2.7.4.6). Catalysed by nucleoside-diphosphate kinase: ndk.
dGTP => Deoxyguanosine. dGTP + H2O <=> Deoxyguanosine + Triphosphate (R01856, EC 3.1.5.1). Catalysed by dGTPase: Avin_18960.
GTP => GMP. GTP + H2O <=> GMP + Diphosphate (R00426, EC 3.6.1.9). Catalysed by nucleoside triphosphate diphosphatase: mazG.
GTP => Guanosine 3'-diphosphate 5'-triphosphate. ATP + GTP <=> AMP + Guanosine 3'-diphosphate 5'-triphosphate (R00429, EC 2.7.6.5). Catalysed by GTP pyrophosphokinase: ilvM (Avin_37060); GTP diphosphokinase / guanosine-3',5'-bis(diphosphate) 3'-diphosphatase: relA (Avin_02810).
Guanosine 3'-diphosphate 5'-triphosphate <=> Guanosine 3',5'-bis(diphosphate). Guanosine 3'-diphosphate 5'-triphosphate + H2O <=> Guanosine 3',5'-bis(diphosphate) + Orthophosphate (R03409, EC 3.6.1.11, 3.6.1.40). Catalysed by exopolyphosphatase / guanosine-5'-triphosphate,3'-diphosphate pyrophosphatase: ppx (Avin_47430).
Guanosine 3',5'-bis(diphosphate) <=> GDP. Guanosine 3',5'-bis(diphosphate) + H2O <=> GDP + Diphosphate (R00336, EC 3.1.7.2). Catalysed by GTP diphosphokinase / guanosine-3',5'-bis(diphosphate) 3'-diphosphatase: relA.
GTP => 3',5'-Cyclic GMP. GTP <=> 3',5'-Cyclic GMP + Diphosphate (R00434, EC 4.6.1.1). Catalysed by adenylate cyclase: cyaB.
IDP <=> ITP. ATP + IDP <=> ADP + ITP (R00722, EC 2.7.4.6). Catalysed by nucleoside-diphosphate kinase: ndk.
ITP => IMP. ITP + H2O <=> IMP + Diphosphate (R00720, EC 3.6.1.66). Catalysed by XTP/dITP diphosphohydrolase: rdgB; nucleoside triphosphate diphosphatase: mazG.
ADP-ribose => D-Ribose 5-phosphate. ADP-ribose + H2O <=> AMP + D-Ribose 5-phosphate (R01054, EC 3.6.1.13, 3.6.1.-). Catalysed by ADP-ribose diphosphatase: Avin_44580; ADP compounds hydrolase: Avin_05490.
alpha-D-Ribose 1-phosphate <=> D-Ribose 5-phosphate (R01057, EC 5.4.2.2). Catalysed by phosphomannomutase / phosphoglucomutase: algC (Avin_02910).
XTP => Xanthosine 5'-phosphate. XTP + H2O <=> Xanthosine 5'-phosphate + Diphosphate (R02720, EC 3.6.1.66). Catalysed by XTP/dITP diphosphohydrolase: rdgB.
dIDP <=> dITP. ATP + dIDP <=> ADP + dITP (R03530, EC 2.7.4.6). Catalysed by nucleoside-diphosphate kinase: ndk.
dITP => 2'-Deoxyinosine 5'-phosphate. dITP + H2O <=> 2'-Deoxyinosine 5'-phosphate + Diphosphate (R03531, EC 3.6.1.66). Catalysed by XTP/dITP diphosphohydrolase: rdgB.
3'-AMP => Adenosine. 3'-AMP + H2O <=> Adenosine + Orthophosphate (R01562, EC 3.1.3.6). Catalysed by 5'/3'-nucleotidase: surE.
Guanosine 3'-phosphate => Guanosine. Guanosine 3'-phosphate + H2O <=> Guanosine + Orthophosphate (R02148, EC 3.1.3.6). Catalysed by 5'/3'-nucleotidase: surE.
Sulfate => Adenylyl sulfate. ATP + Sulfate <=> Diphosphate + Adenylyl sulfate (R00529, EC 2.7.7.4). Catalysed by bifunctional enzyme CysN/CysC: cysN (Avin_12980); sulfate adenylyltransferase subunit 2: cysD (Avin_12970).
Adenylyl sulfate => 3'-Phosphoadenylyl sulfate. ATP + Adenylyl sulfate <=> ADP + 3'-Phosphoadenylyl sulfate (R00509, EC 2.7.1.25). Catalysed by adenylylsulfate kinase: Avin_24694, cysC1 (Avin_16180), cysC2 (Avin_00500); bifunctional enzyme CysN/CysC: cysN.

[Compounds on the reference map, across all species]
ATP; ADP; CO2; Ammonia; AMP; GDP; Glycine; DNA; GTP; RNA; Glyoxylate; 3'-Phosphoadenylyl sulfate; Adenosine 3',5'-bisphosphate; Sulfate; L-Glutamine; ITP; Urea; IDP; D-Ribose 5-phosphate; 5-Phospho-alpha-D-ribose 1-diphosphate; IMP; dATP; GMP; Adenine; Carbamoyl phosphate; dADP; Oxalate; Adenosine; Adenylyl sulfate; Guanine; Hypoxanthine; dGTP; HCO3-; Inosine; ADP-ribose; Deoxyguanosine; dAMP; dGDP; dGMP; Urate; Xanthine; Guanosine; Allantoate; Deoxyadenosine; 3',5'-Cyclic AMP; (S)-Ureidoglycolate; alpha-D-Ribose 1-phosphate; Xanthosine 5'-phosphate; XTP; Oxalureate; 3',5'-Cyclic GMP; Guanosine 3',5'-bis(diphosphate); P1,P4-Bis(5'-adenosyl)tetraphosphate; P1,P4-Bis(5'-guanosyl) tetraphosphate; dIDP; dITP; 3'-AMP; Oxamate; Xanthosine; (S)-Ureidoglycine; (R)(-)-Allantoin; (S)-Allantoin; 2',3'-Cyclic AMP; N-Formiminoglycine; 5-Phosphoribosylamine; Aminoimidazole ribotide; Adenosine tetraphosphate; Inosine 5'-tetraphosphate; N6-(1,2-Dicarboxyethyl)-AMP; 5'-Phosphoribosylglycinamide; 5-Amino-4-imidazolecarboxyamide; 5'-Phosphoribosyl-N-formylglycinamide; P1,P4-Bis(5'-xanthosyl) tetraphosphate; Guanosine 3'-diphosphate 5'-triphosphate; 2-(Formamido)-N1-(5'-phosphoribosyl)acetamidine; 1-(5'-Phosphoribosyl)-5-amino-4-imidazolecarboxamide; 1-(5'-Phosphoribosyl)-5-formamido-4-imidazolecarboxamide; 1-(5-Phospho-D-ribosyl)-5-amino-4-imidazolecarboxylate; 1-(5'-Phosphoribosyl)-5-amino-4-(N-succinocarboxamide)-imidazole; 5-Aminoimidazole; Deoxyinosine; Urate-3-ribonucleoside; 5-Ureido-4-imidazole carboxylate; 5-Amino-4-imidazole carboxylate; Acetyl adenylate; Guanosine 3'-phosphate; 2',3'-Cyclic GMP; Imidazolone; 2'-Deoxyinosine 5'-phosphate; P1,P3-Bis(5'-adenosyl) triphosphate; 5'-Benzoylphosphoadenosine; 5'-Butyrylphosphoinosine; 5-Hydroxyisourate; 5-Hydroxy-2-oxo-4-ureido-2,5-dihydro-1H-imidazole-5-carboxylate; 5-Carboxyamino-1-(5-phospho-D-ribosyl)imidazole; N6-Succino-2-amino-2'-deoxyadenylate; dZMP; dZDP; dZTP; 8-Hydroxyadenine; 2,8-Dihydroxyadenine

[Modules complete in this genome]
De novo purine biosynthesis, PRPP + glutamine => IMP (M00048)
Adenine ribonucleotide biosynthesis, IMP => ADP,ATP (M00049)
Guanine ribonucleotide biosynthesis, IMP => GDP,GTP (M00050)
Deoxyribonucleotide biosynthesis, ADP/GDP/CDP/UDP => dATP/dGTP/dCTP/dUTP (M00053)
PRPP biosynthesis, ribose-5P => PRPP (M00005)
Guanine ribonucleotide degradation, GMP => Urate (M00959)
Adenine ribonucleotide degradation, AMP => Urate (M00958)

[Related pathways]
Pentose phosphate pathway; Arginine biosynthesis; Alanine, aspartate and glutamate metabolism; Glycine, serine and threonine metabolism; Histidine metabolism; Glyoxylate and dicarboxylate metabolism; Thiamine metabolism; Riboflavin metabolism; Folate biosynthesis
